One subsystem of AGORA2 Brevundimonas subvibrioides ATCC 15264, a genome-scale metabolic model of Brevundimonas subvibrioides ATCC 15264, version 2.01: 21 reactions and 18 genes.

- Acetyl-CoA + D-Glucosamine 1-phosphate => N-Acetyl-D-glucosamine 1-phosphate + CoA + H+ in the cytosol. glucosamine-1-phosphate N-acetyltransferase (EC 2.3.1.157), encoded by BRESU_RS07735 and BRESU_RS07735.
- ATP + Ammonium + Undecaprenyl-diphospho-N-acetylmuramoyl-(N-acetylglucosamine)-L-alanyl-D-glutamyl-L-lysyl-D-alanyl-D-alanine => ADP + H+ + phosphate + Undecaprenyl-diphospho-N-acetylmuramoyl-(N-acetylglucosamine)-L-alanyl-D-glutaminyl-L-lysyl-D-alanyl-D-alanine in the cytosol. glutamine synthetase (uaaAgld) (EC 6.3.1.2), encoded by BRESU_RS12695.
- Glycerol 3-phosphate + fa6coa,Iso-C16:0 CoA Isohexadecanoyl-CoA <=> 1-hexadecanoyl-sn-glycerol 3-phosphate + CoA in the cytosol. Hexadecanoyl(palmitoyl)-glycerol-3-phosphate O-acyltransferase, encoded by BRESU_RS09075 and BRESU_RS09390.
- D-Glucosamine 1-phosphate <=> D-Glucosamine 6-phosphate in the cytosol. phosphoglucosamine mutase (EC 5.4.2.10), encoded by BRESU_RS01370 or BRESU_RS02420.
- Glycerol 3-phosphate + Stearoyl-CoA (n-C18:0CoA) => 1-octadecanoyl-sn-glycerol 3-phosphate + CoA in the cytosol. Stearoyl-glycerol-3-phosphate O-acyltransferase, encoded by BRESU_RS09390 and BRESU_RS09075.
- Glycerol 3-phosphate + Tetradecanoyl-CoA (n-C14:0CoA) <=> 1-tetradecanoyl-sn-glycerol 3-phosphate + CoA in the cytosol. Tetradecanoyl-CoA(myristoyl)-glycerol-3-phosphate O-acyltransferase, encoded by BRESU_RS09075 and BRESU_RS09390.
- dTDP-4-dehydro-6-deoxy-alpha-D-glucose(2-) => dTDP-4-dehydro-6-deoxy-L-mannose(2-) in the cytosol. DTDP-4-Dehydrorhamnose 3, 5-Epimerase (EC 5.1.3.13), encoded by BRESU_RS05765.
- H+ + NADPH + UDP-N-acetyl-3-O-(1-carboxyvinyl)-D-glucosamine => NADP+ + UDP-N-acetylmuramate in the cytosol. UDP-N-acetylenolpyruvoylglucosamine reductase (EC 1.1.1.158), encoded by BRESU_RS13390.
- L-alanine + ATP + UDP-N-acetylmuramate => ADP + H+ + phosphate + UDP-N-acetylmuramoyl-L-alanine in the cytosol. UDP-N-acetylmuramoyl-L-alanine synthetase (EC 6.3.2.8), encoded by BRESU_RS05275 or BRESU_RS13395.
- ATP + D-Glutamate + UDP-N-acetylmuramoyl-L-alanine => ADP + H+ + phosphate + UDP-N-acetylmuramoyl-L-alanyl-D-glutamate in the cytosol. UDP-N-acetylmuramoyl-L-alanyl-D-glutamate synthetase (EC 6.3.2.9), encoded by BRESU_RS13860.
- meso-2,6-Diaminoheptanedioate + ATP + UDP-N-acetylmuramoyl-L-alanyl-D-glutamate => ADP + H+ + phosphate + UDP-N-acetylmuramoyl-L-alanyl-D-gamma-glutamyl-meso-2,6-diaminopimelate in the cytosol. UDP-N-acetylmuramoyl-L-alanyl-D-glutamyl-meso-2,6-diaminopimelate synthetase (EC 6.3.2.13), encoded by BRESU_RS13875.
- D-Alanyl-D-alanine + ATP + UDP-N-acetylmuramoyl-L-alanyl-D-gamma-glutamyl-meso-2,6-diaminopimelate => ADP + H+ + phosphate + UDP-N-acetylmuramoyl-L-alanyl-D-glutamyl-meso-2,6-diaminopimeloyl-D-alanyl-D-alanine in the cytosol. UDP-N-acetylmuramoyl-L-alanyl-D-glutamyl-meso-2,6-diaminopimeloyl-D-alanyl-D-alanine synthetase (EC 6.3.2.15), no gene assigned.
- Undecaprenyl phosphate + UDP-N-acetylmuramoyl-L-alanyl-D-glutamyl-meso-2,6-diaminopimeloyl-D-alanyl-D-alanine => Undecaprenyl-diphospho-N-acetylmuramoyl-L-alanyl-D-glutamyl-meso-2,6-diaminopimeloyl-D-alanyl-D-alanine + UMP in the cytosol. phospho-N-acetylmuramoyl-pentapeptide-transferase (meso-2,6-diaminopimelate) (EC 2.7.8.13), encoded by BRESU_RS13865.
- UDP-N-acetyl-alpha-D-glucosamine(2-) + Undecaprenyl-diphospho-N-acetylmuramoyl-L-alanyl-D-glutamyl-meso-2,6-diaminopimeloyl-D-alanyl-D-alanine => H+ + Undecaprenyl-diphospho-N-acetylmuramoyl-(N-acetylglucosamine)-L-ala-D-glu-meso-2,6-diaminopimeloyl-D-ala-D-ala + UDP in the cytosol. UDP-N-acetylglucosamine-N-acetylmuramyl-(pentapeptide)pyrophosphoryl-undecaprenol N-acetylglucosamine transferase (EC 2.4.1.227), encoded by BRESU_RS13850.
- ATP + Ammonium + Undecaprenyl-diphospho-N-acetylmuramoyl-(N-acetylglucosamine)-L-ala-D-glu-meso-2,6-diaminopimeloyl-D-ala-D-ala => ADP + H+ + phosphate + Undecaprenyl-diphospho-N-acetylmuramoyl-(N-acetylglucosamine)-L-alanyl-D-glutaminyl-meso-2,6-diaminopimeloyl-D-alanyl-D-alanine in the cytosol. glutamine synthetase (uaagmda) (EC 6.3.1.2), encoded by BRESU_RS12695.
- Peptidoglycan polymer (n-1 subunits) + H+ + Undecaprenyl-diphospho-N-acetylmuramoyl-(N-acetylglucosamine)-L-ala-D-glu-meso-2,6-diaminopimeloyl-D-ala-D-ala => Peptidoglycan polymer (n subunits) + CO2 + Undecaprenyl diphosphate in the cytosol. Peptidoglycan subunit synthesis, encoded by BRESU_RS02805 or BRESU_RS10870.
- H2O + Undecaprenyl diphosphate => H+ + phosphate + Undecaprenyl phosphate in the cytosol. undecaprenyl-diphosphatase (EC 3.6.1.27), encoded by BRESU_RS15685.
- UDP-N-acetylmuramoyl-L-alanyl-gamma-D-glutamyl-L-lysyl-D-alanyl-D-alanine + Undecaprenyl phosphate => Undecaprenyl-diphospho-N-acetylmuramoyl-L-alanyl-gamma-D-glutamyl-L-lysyl-D-alanyl-D-alanine + UMP in the cytosol. phospho-N-acetylmuramoyl-pentapeptide-transferase (gamma-glutamate) (EC 2.7.8.13), encoded by BRESU_RS13865.
- Undecaprenyl-diphospho-N-acetylmuramoyl-L-alanyl-gamma-D-glutamyl-L-lysyl-D-alanyl-D-alanine + UDP-N-acetyl-alpha-D-glucosamine(2-) => H+ + Undecaprenyl-diphospho-N-acetylmuramoyl-(N-acetylglucosamine)-L-alanyl-gamma-D-glutamyl-L-lysyl-D-alanyl-D-alanine + UDP in the cytosol. UDP-N-acetylglucosamine-N-acetylmuramyl-(pentapeptide)pyrophosphoryl-undecaprenol N-acetylglucosamine transferase (EC 2.4.1.227), encoded by BRESU_RS13850.
- ATP + Ammonium + Undecaprenyl-diphospho-N-acetylmuramoyl-(N-acetylglucosamine)-L-alanyl-gamma-D-glutamyl-L-lysyl-D-alanyl-D-alanine => ADP + H+ + phosphate + Undecaprenyl-diphospho-N-acetylmuramoyl-(N-acetylglucosamine)-L-alanyl-D-isoglutaminyl-L-lysyl-D-alanyl-D-alanine in the cytosol. glutamine synthetase (uaaGgla) (EC 6.3.1.2), encoded by BRESU_RS12695.
- Farnesyl diphosphate + 8 Isopentenyl diphosphate => 8 Diphosphate + Undecaprenyl diphosphate in the cytosol. Undecaprenyl diphosphate synthase (EC 2.5.1.31), encoded by BRESU_RS12425.

Genes: BRESU_RS07735, BRESU_RS12695, BRESU_RS09075, BRESU_RS09390, BRESU_RS13865, BRESU_RS02805, BRESU_RS10870, BRESU_RS01370, BRESU_RS02420, BRESU_RS05765, BRESU_RS13875, BRESU_RS13850, BRESU_RS13860, BRESU_RS05275, BRESU_RS13395, BRESU_RS13390, BRESU_RS15685, BRESU_RS12425

Subsystem: Cell wall biosynthesis